Lipid IV(A) biosynthesis in Acetobacter tropicalis

Class: Glycolipid biosynthesis. Proteins placed by automatic annotation (unreviewed entries).

Sub-pathway: lipid IV(A) from (3R)-3-hydroxytetradecanoyl-[acyl-carrier-protein] and UDP-N-acetyl-alpha-D-glucosamine
Step 2 of 6: UDP-3-O-acyl-N-acetylglucosamine deacetylase (EC 3.5.1.108). Genes: lpxC (AtDm6_2041, A0A094ZK63)
  a UDP-3-O-[(3R)-3-hydroxyacyl]-N-acetyl-alpha-D-glucosamine + H2O = a UDP-3-O-[(3R)-3-hydroxyacyl]-alpha-D-glucosamine + acetate [RHEA:67816]
Step 6 of 6: tetraacyldisaccharide 4'-kinase (EC 2.7.1.130). Genes: lpxK (AtDm6_2975, A0A094YL37)
  a lipid A disaccharide + ATP = a lipid IVA + ADP + H(+) [RHEA:67840]
